L-proline degradation into L-glutamate in Bacillus gaemokensis

Class: Amino-acid degradation. Proteins placed by automatic annotation (unreviewed entries).

Sub-pathway: L-glutamate from L-proline
Step 1 of 2: proline dehydrogenase (EC 1.5.5.2). Genes: BAGA_11540 (A0A073KFN5)
  L-proline + a quinone = (S)-1-pyrroline-5-carboxylate + a quinol + H(+) [RHEA:23784]
Step 2 of 2: L-glutamate gamma-semialdehyde dehydrogenase (EC 1.2.1.88). Genes: rocA (BAGA_27300, A0A073KD80)
  L-glutamate 5-semialdehyde + NAD(+) + H2O = L-glutamate + NADH + 2 H(+) [RHEA:30235]
